LAIR2: predicted functional interactions
Reactome functional interaction network. Organism: Homo sapiens.

LAIR2 has a predicted functional interaction (classifier score) with LAIR1 (0.91).